DTMP biosynthesis via salvage pathway in Laodelphax striatellus

Class: Pyrimidine metabolism. Proteins placed by automatic annotation (unreviewed entries).

Sub-pathway: dTMP from thymine
Step 1 of 2: thymidine phosphorylase (EC 2.4.2.4); pyrimidine-nucleoside phosphorylase (EC 2.4.2.2). Genes: LSTR_LSTR013809 (A0A482XNP8)
  thymidine + phosphate = 2-deoxy-alpha-D-ribose 1-phosphate + thymine [RHEA:16037]
